# Nicotinate and nicotinamide metabolism - Shewanella sediminis
KEGG pathway sse00760
Organism: Shewanella sediminis (Prokaryotes > Bacteria > other Gammaproteobacteria > Shewanella)
Genes are placed on KEGG's reference pathway by orthology. The organism may not use every step.
Class: Metabolism > Metabolism of cofactors and vitamins

NAD biosynthesis, aspartate => quinolinate => NAD (module M00115, complete in this genome):
1. L-Aspartate => Iminoaspartate. L-Aspartate + Oxygen <=> Iminoaspartate + Hydrogen peroxide (R00481, EC 1.4.3.16). Catalysed by L-aspartate oxidase: Ssed_1141.
2. Iminoaspartate => Quinolinate. Quinolinate + 2 H2O + Orthophosphate <=> Iminoaspartate + Glycerone phosphate (R04292, EC 2.5.1.72). Catalysed by quinolinate synthase: Ssed_2326.
3. Quinolinate => Nicotinate D-ribonucleotide. Nicotinate D-ribonucleotide + Diphosphate + CO2 <=> Quinolinate + 5-Phospho-alpha-D-ribose 1-diphosphate (R03348, EC 2.4.2.19). Catalysed by nicotinate-nucleotide pyrophosphorylase (carboxylating): Ssed_0427.
4. Nicotinate D-ribonucleotide <=> Deamino-NAD+. ATP + Nicotinate D-ribonucleotide <=> Diphosphate + Deamino-NAD+ (R03005, EC 2.7.7.18). Catalysed by nicotinate-nucleotide adenylyltransferase: Ssed_3482.
5. Deamino-NAD+ => NAD+. ATP + Deamino-NAD+ + Ammonia <=> AMP + Diphosphate + NAD+ (R00189, EC 6.3.1.5). Catalysed by NAD+ synthase: Ssed_1802, Ssed_2324.

Further reactions:
* Succinate semialdehyde => Succinate. Succinate semialdehyde + NAD+ + H2O <=> Succinate + NADH + H+ (R00713, EC 1.2.1.16). Catalysed by succinate-semialdehyde dehydrogenase / glutarate-semialdehyde dehydrogenase: Ssed_3929.
* Succinate semialdehyde => Succinate. Succinate semialdehyde + NADP+ + H2O <=> Succinate + NADPH + H+ (R00714, EC 1.2.1.16, 1.2.1.79). Catalysed by succinate-semialdehyde dehydrogenase / glutarate-semialdehyde dehydrogenase: Ssed_3929.
* Nicotinate D-ribonucleotide => Nicotinate D-ribonucleoside. Nicotinate D-ribonucleotide + H2O <=> Nicotinate D-ribonucleoside + Orthophosphate (R03346, EC 3.1.3.5). Catalysed by 5'-nucleotidase: Ssed_1427, Ssed_2772; 5'-nucleotidase: Ssed_1840; 5'/3'-nucleotidase: Ssed_1295; 5'-nucleotidase / UDP-sugar diphosphatase: Ssed_1926, Ssed_2669.
* Nicotinate D-ribonucleoside <=> Nicotinate. Nicotinate D-ribonucleoside + Orthophosphate <=> Nicotinate + alpha-D-Ribose 1-phosphate + H+ (R02295, EC 2.4.2.1). Catalysed by purine-nucleoside phosphorylase: Ssed_1995; purine-nucleoside phosphorylase: Ssed_1925, Ssed_3271, Ssed_3375, Ssed_3612, Ssed_3682.
* Deamino-NAD+ => Nicotinate D-ribonucleotide. Deamino-NAD+ + H2O <=> AMP + Nicotinate D-ribonucleotide (R03004, EC 3.6.1.9). Catalysed by nucleoside triphosphate diphosphatase: Ssed_1288.
* NAD+ => Nicotinamide D-ribonucleotide. NAD+ + H2O <=> AMP + Nicotinamide D-ribonucleotide (R00103, EC 3.6.1.9). Catalysed by nucleoside triphosphate diphosphatase: Ssed_1288.
* Nicotinamide D-ribonucleotide <=> NAD+. ATP + Nicotinamide D-ribonucleotide <=> Diphosphate + NAD+ (R00137, EC 2.7.7.18). Catalysed by nicotinate-nucleotide adenylyltransferase: Ssed_3482.
* NAD+ => NADP+. ATP + NAD+ <=> ADP + NADP+ (R00104, EC 2.7.1.23). Catalysed by NAD+ kinase: Ssed_3331.
* NAD+ => Nicotinamide. NAD+ + Histone N6-acetyl-L-lysine + H2O <=> Nicotinamide + Histone-L-lysine + O-Acetyl-ADP-ribose + H+ (R10633, EC 2.3.1.286). Catalysed by NAD-dependent protein deacetylase/lipoamidase: Ssed_2809.
* NAD+ => Nicotinamide. NAD+ + Protein N6-acetyl-L-lysine + H2O <=> Nicotinamide + Protein lysine + O-Acetyl-ADP-ribose + H+ (R10634, EC 2.3.1.286). Catalysed by NAD-dependent protein deacetylase/lipoamidase: Ssed_2809.
* NAD+ <=> NADP+. NADPH + NAD+ + H+ <=> NADP+ + NADH + H+ (R13176, EC 7.1.1.1). Catalysed by proton-translocating NAD(P)+ transhydrogenase subunit alpha: Ssed_1756; proton-translocating NAD(P)+ transhydrogenase subunit beta: Ssed_1757.
* Nicotinamide D-ribonucleotide => Nicotinate D-ribonucleotide. Nicotinamide D-ribonucleotide + H2O <=> Nicotinate D-ribonucleotide + Ammonia (R02322, EC 3.5.1.42). Catalysed by nicotinamide-nucleotide amidase: Ssed_4280.
* Nicotinamide D-ribonucleotide => Nicotinamide-beta-riboside. Nicotinamide D-ribonucleotide + H2O <=> Nicotinamide-beta-riboside + Orthophosphate (R02323, EC 3.1.3.5). Catalysed by 5'-nucleotidase: Ssed_1427, Ssed_2772; 5'-nucleotidase: Ssed_1840; 5'/3'-nucleotidase: Ssed_1295; 5'-nucleotidase / UDP-sugar diphosphatase: Ssed_1926, Ssed_2669.
* Nicotinamide-beta-riboside <=> Nicotinamide. Nicotinamide-beta-riboside + Orthophosphate <=> Nicotinamide + alpha-D-Ribose 1-phosphate (R02294, EC 2.4.2.1). Catalysed by purine-nucleoside phosphorylase: Ssed_1995; purine-nucleoside phosphorylase: Ssed_1925, Ssed_3271, Ssed_3375, Ssed_3612, Ssed_3682.

Modules complete in this genome:
* NAD biosynthesis, aspartate => quinolinate => NAD (M00115)
